Cell wall organisation > pectin > modification and degradation > pectate lyase
Brassica rapa, MapMan bin assignment (PLAZA 5.0)

Identifier: 21.3.5.2
Parent bin: Cell wall organisation > pectin > modification and degradation

Genes assigned to this bin (42):
BraA02t08546Z BraA06t25942Z BraA09t42104Z BraA09t36467Z BraA06t24141Z BraA04t16579Z BraA02t06511Z BraA03t10015Z BraA10t42584Z BraA02t06017Z BraA06t24140Z BraA10t45231Z BraA06t24224Z BraA08t32683Z BraA08t35579Z BraA08t33537Z BraA06t27238Z BraA01t01286Z BraA07t30864Z BraA10t44437Z BraA06t27043Z BraA08t34087Z BraA03t09536Z BraA08t35118Z BraA09t41580Z
BraA03t12429Z BraA02t08330Z BraA03t14043Z BraA07t28628Z BraSC294t45958Z BraA09t36105Z BraA04t16538Z BraA10t44843Z BraA02t05260Z BraA02t08762Z BraA07t29829Z BraA09t40082Z BraA07t28550Z BraA07t29910Z BraA09t40246Z BraA09t37999Z BraA01t04651Z
